Pathway: Other glycan degradation - Cellulomonas gilvus
KEGG pathway cga00511
Organism: Cellulomonas gilvus (Prokaryotes > Bacteria > Actinomycetota > Cellulomonas)
Derived from the reference map by orthology, which does not show that the pathway is active here.
Only part of this genome's gene assignments is listed here.
Class: Metabolism > Glycan biosynthesis and metabolism

## Genes
Celgi_2430: beta-mannosidase [K01192; EC 3.2.1.25]
Celgi_0572: Beta-N-acetylhexosaminidase [K12373; EC 3.2.1.52]
Celgi_2451: Alpha-L-fucosidase [K15923; EC 3.2.1.51]
